Menaquinone biosynthesis in Vibrio azureus NBRC 104587

Class: Quinol/quinone metabolism. Proteins placed by automatic annotation (unreviewed entries).

Sub-pathway: menaquinol from 1,4-dihydroxy-2-naphthoate
Step 1 of 2: 1,4-dihydroxy-2-naphthoate polyprenyltransferase (EC 2.5.1.74). Genes: menA (VAZ01S_020_00550, U3C0Y9)
  an all-trans-polyprenyl diphosphate + 1,4-dihydroxy-2-naphthoate + H(+) = a 2-demethylmenaquinol + CO2 + diphosphate [RHEA:26478]
Step 2 of 2: demethylmenaquinone methyltransferase (EC 2.1.1.163); 2-methoxy-6-polyprenyl-1,4-benzoquinol methylase (EC 2.1.1.201). Genes: ubiE (VAZ01S_065_00220, U3CFX6)
  a 2-demethylmenaquinol + S-adenosyl-L-methionine = a menaquinol + S-adenosyl-L-homocysteine + H(+) [RHEA:42640]
  a 2-methoxy-6-(all-trans-polyprenyl)benzene-1,4-diol + S-adenosyl-L-methionine = a 5-methoxy-2-methyl-3-(all-trans-polyprenyl)benzene-1,4-diol + S-adenosyl-L-homocysteine + H(+) [RHEA:28286]

Not placed at a step:
Member: o-succinylbenzoate synthase (EC 4.2.1.113). Genes: menC (VAZ01S_076_00080, U3AUK6)
  (1R,6R)-6-hydroxy-2-succinyl-cyclohexa-2,4-diene-1-carboxylate = 2-succinylbenzoate + H2O [RHEA:10196]
Member: isochorismate synthase (EC 5.4.4.2). Genes: menF (VAZ01S_076_00120, U3C7T8)
  chorismate = isochorismate [RHEA:18985]
Member: 2-succinyl-5-enolpyruvyl-6-hydroxy-3-cyclohexene-1-carboxylic-acid synthase (EC 2.2.1.9). Genes: menD (VAZ01S_076_00110, U3CGN7)
  isochorismate + 2-oxoglutarate + H(+) = 5-enolpyruvoyl-6-hydroxy-2-succinyl-cyclohex-3-ene-1-carboxylate + CO2 [RHEA:25593]
Member: 2-succinyl-6-hydroxy-2,4-cyclohexadiene-1-carboxylate synthase (EC 4.2.99.20). Genes: menH (VAZ01S_076_00100, U3AW30)
  5-enolpyruvoyl-6-hydroxy-2-succinyl-cyclohex-3-ene-1-carboxylate = (1R,6R)-6-hydroxy-2-succinyl-cyclohexa-2,4-diene-1-carboxylate + pyruvate [RHEA:25597]
Member: 1,4-dihydroxy-2-naphthoyl-CoA synthase (EC 4.1.3.36). Genes: menB (VAZ01S_076_00090, U3ABZ1)
  2-succinylbenzoyl-CoA + H(+) = 1,4-dihydroxy-2-naphthoyl-CoA + H2O [RHEA:26562]
